Organism: Musa acuminata
Source: MapMan bin assignment (PLAZA 5.0)

Subgroup 1 (9):
Ma03_g20380, Ma03_g24220, Ma04_g30420, Ma05_g24850, Ma05_g28780, Ma06_g34800, Ma06_g36380, Ma08_g16030, Ma09_g08850

LRR-X families (27):
Ma01_g22730, Ma02_g07450, Ma02_g07850, Ma02_g15720, Ma02_g16850, Ma03_g18450, Ma03_g28220, Ma04_g08910, Ma04_g16900, Ma04_g21820, Ma04_g25050, Ma04_g32520, Ma05_g21630, Ma05_g27530, Ma06_g18200, Ma06_g25250, Ma06_g30150, Ma06_g30360, Ma06_g37840, Ma07_g04250, Ma07_g04260, Ma07_g07480, Ma08_g00860, Ma09_g07800, Ma09_g19920,
Ma10_g10610, Ma10_g11870

Subgroup 3 (48):
Ma03_g18280, Ma09_g28410, Ma08_g08120, Ma10_g09410, Ma09_g18410, Ma04_g38670, Ma06_g08990, Ma08_g03450, Ma07_g28510, Ma04_g04810, Ma06_g28720, Ma11_g02170, Ma04_g31600, Ma04_g03250, Ma06_g23020, Ma03_g31820, Ma09_g08010, Ma10_g15220, Ma01_g01830, Ma09_g09490, Ma06_g33310, Ma04_g14570, Ma05_g18480, Ma04_g34930, Ma11_g15700,
Ma06_g00140, Ma04_g37510, Ma08_g12650, Ma09_g00180, Ma03_g22890, Ma06_g15320, Ma03_g10540, Ma05_g01960, Ma08_g26380, Ma03_g32570, Ma09_g11040, Ma04_g23160, Ma03_g21610, Ma04_g07360, Ma09_g24630, Ma10_g27300, Ma08_g28090, Ma02_g17590, Ma07_g00780, Ma02_g06240, Ma08_g19670, Ma10_g20750, Ma07_g14670

Subgroup 4 (38):
Ma00_g02880, Ma00_g05130, Ma02_g17550, Ma02_g21430, Ma04_g06000, Ma04_g07620, Ma04_g17910, Ma04_g20580, Ma04_g20590, Ma04_g20600, Ma04_g20610, Ma04_g35760, Ma04_g37310, Ma05_g04360, Ma05_g06110, Ma05_g12820, Ma05_g12920, Ma05_g12930, Ma05_g12950, Ma05_g12960, Ma05_g12970, Ma05_g12990, Ma05_g13020, Ma05_g13030, Ma05_g22870,
Ma05_g26580, Ma06_g21240, Ma06_g35640, Ma06_g35670, Ma07_g13270, Ma07_g13290, Ma07_g13300, Ma07_g16190, Ma08_g26800, Ma09_g12980, Ma09_g19650, Ma10_g23810, Ma10_g28210

LRR-XIII families (8):
Ma03_g04730, Ma04_g02060, Ma04_g26230, Ma04_g28890, Ma05_g14960, Ma05_g18670, Ma07_g02250, Ma10_g15400

Subgroup 6 (4):
Ma02_g19020, Ma03_g27330, Ma07_g28440, Ma08_g05060

Subgroup 7 (10):
Ma08_g28250, Ma09_g05870, Ma10_g27590, Ma04_g39340, Ma08_g28240, Ma04_g00590, Ma04_g29970, Ma03_g20500, Ma07_g00490, Ma07_g09330

Subgroup 8 (25):
Ma00_g02450, Ma01_g18360, Ma03_g09530, Ma04_g09860, Ma04_g39220, Ma05_g30830, Ma06_g24690, Ma07_g03560, Ma07_g07940, Ma07_g22280, Ma08_g01580, Ma08_g01920, Ma08_g03750, Ma08_g11990, Ma08_g22160, Ma09_g02840, Ma09_g04110, Ma09_g04790, Ma10_g01590, Ma10_g01640, Ma11_g02710, Ma11_g09110, Ma11_g14570, Ma11_g19150, Ma11_g22880

Subgroup 9 (13):
Ma03_g15690, Ma03_g27800, Ma04_g30450, Ma05_g11590, Ma05_g11620, Ma06_g23640, Ma08_g03550, Ma08_g03560, Ma09_g11540, Ma09_g11550, Ma09_g11640, Ma09_g25200, Ma09_g25210

Subgroup 10 (11):
Ma06_g06530, Ma06_g16040, Ma07_g26690, Ma03_g26010, Ma06_g37690, Ma03_g08250, Ma07_g08980, Ma05_g17300, Ma07_g13720, Ma09_g15850, Ma04_g23260

Subgroup 11 (36):
Ma00_g02890, Ma00_g05050, Ma02_g12920, Ma03_g07010, Ma03_g07020, Ma04_g02640, Ma04_g09700, Ma06_g29610, Ma06_g34700, Ma07_g10410, Ma07_g22190, Ma07_g26370, Ma08_g02340, Ma08_g03310, Ma08_g03330, Ma08_g03380, Ma08_g03400, Ma08_g03410, Ma08_g03690, Ma09_g03410, Ma09_g09500, Ma09_g09510, Ma09_g09530, Ma09_g09540, Ma09_g09550,
Ma09_g09560, Ma09_g09570, Ma09_g09580, Ma09_g09590, Ma09_g11910, Ma09_g25610, Ma09_g25630, Ma09_g26100, Ma09_g28930, Ma10_g05940, Ma10_g10080

Subgroup 12 (19):
Ma09_g20040, Ma06_g02140, Ma01_g00310, Ma03_g29420, Ma09_g14060, Ma01_g09430, Ma02_g25070, Ma10_g18920, Ma02_g24070, Ma07_g11400, Ma10_g25780, Ma02_g16640, Ma05_g18780, Ma07_g06110, Ma07_g18210, Ma06_g10410, Ma08_g24170, Ma03_g06210, Ma09_g13020

Subgroup 13 (9):
Ma01_g16580, Ma02_g24470, Ma03_g01360, Ma03_g30680, Ma04_g13740, Ma05_g14910, Ma06_g11340, Ma09_g21920, Ma10_g19730

Subgroup 14 (17):
Ma01_g18140, Ma02_g01210, Ma02_g11210, Ma03_g14150, Ma04_g01230, Ma04_g09320, Ma05_g10020, Ma05_g24000, Ma06_g28090, Ma07_g16820, Ma08_g04760, Ma10_g07750, Ma10_g08860, Ma11_g07320, Ma11_g10880, Ma11_g18400, Ma11_g20410

Subgroup 15 (21):
Ma01_g07470, Ma05_g02040, Ma08_g30150, Ma02_g16290, Ma08_g21230, Ma10_g20300, Ma04_g30920, Ma04_g03320, Ma07_g00820, Ma06_g29110, Ma01_g17140, Ma02_g11430, Ma07_g14270, Ma07_g28330, Ma05_g06630, Ma03_g17090, Ma10_g14900, Ma10_g06880, Ma04_g38590, Ma04_g10780, Ma10_g22010

Subgroup 16 (3):
Ma05_g28300, Ma08_g33960, Ma11_g24720

G-Lectin families (40):
Ma01_g03900, Ma01_g15730, Ma01_g15790, Ma01_g20250, Ma01_g21930, Ma02_g02790, Ma02_g04890, Ma02_g16470, Ma02_g18800, Ma03_g32540, Ma03_g32560, Ma04_g02550, Ma04_g15060, Ma04_g30340, Ma04_g30350, Ma04_g30360, Ma04_g40130, Ma04_g40140, Ma05_g05890, Ma05_g09590, Ma05_g28730, Ma06_g02300, Ma06_g07200, Ma06_g31030, Ma07_g01920,
Ma07_g01930, Ma07_g10010, Ma08_g02240, Ma08_g02280, Ma08_g07240, Ma08_g07280, Ma08_g07310, Ma08_g33470, Ma09_g00390, Ma09_g11700, Ma09_g21600, Ma09_g29700, Ma11_g08170, Ma11_g13520, Ma11_g24270

Subgroup 18 (42):
Ma06_g16790, Ma11_g06060, Ma01_g13190, Ma01_g04520, Ma02_g10630, Ma01_g13240, Ma11_g21140, Ma02_g12990, Ma01_g13210, Ma03_g15980, Ma01_g13220, Ma01_g04510, Ma04_g36330, Ma05_g19150, Ma04_g36300, Ma02_g12750, Ma08_g27290, Ma06_g16680, Ma02_g12770, Ma02_g04730, Ma06_g16800, Ma05_g21690, Ma02_g12710, Ma08_g02670, Ma01_g04530,
Ma01_g04500, Ma05_g19140, Ma07_g22950, Ma02_g12690, Ma04_g36270, Ma02_g12760, Ma07_g22940, Ma01_g04480, Ma11_g21150, Ma07_g22960, Ma04_g36250, Ma01_g04550, Ma02_g12780, Ma11_g06050, Ma09_g18370, Ma01_g04490, Ma02_g01540

Subgroup 19 (9):
Ma03_g18300, Ma05_g01240, Ma06_g34620, Ma07_g24960, Ma08_g29430, Ma08_g29810, Ma09_g07660, Ma10_g05320, Ma11_g17900

Subgroup 20 (1):
Ma10_g28990

URK families (5):
Ma05_g16170, Ma06_g20990, Ma07_g07810, Ma08_g24240, Ma09_g30100

Subgroup 22 (70):
Ma00_g00890, Ma01_g06950, Ma01_g08990, Ma01_g14440, Ma01_g22260, Ma02_g07950, Ma02_g11840, Ma02_g23480, Ma03_g02050, Ma03_g07390, Ma03_g09520, Ma03_g10830, Ma03_g15030, Ma03_g21520, Ma03_g21990, Ma03_g22340, Ma03_g28450, Ma03_g28780, Ma03_g29530, Ma03_g30590, Ma04_g04440, Ma04_g04650, Ma04_g06730, Ma04_g08960, Ma04_g09400,
Ma04_g09870, Ma04_g12930, Ma04_g20090, Ma04_g24170, Ma04_g30540, Ma04_g38240, Ma05_g04750, Ma05_g04900, Ma05_g06590, Ma05_g09560, Ma05_g14250, Ma05_g22210, Ma06_g05050, Ma06_g07550, Ma06_g26940, Ma06_g29900, Ma06_g29910, Ma06_g29920, Ma06_g30250, Ma07_g01020, Ma07_g06990, Ma07_g10960, Ma07_g14130, Ma07_g22310, Ma07_g23440,
Ma08_g14350, Ma08_g17790, Ma08_g21190, Ma08_g23690, Ma08_g25950, Ma08_g29170, Ma09_g15080, Ma09_g21980, Ma09_g23090, Ma09_g23550, Ma09_g24020, Ma10_g01470, Ma10_g02890, Ma10_g10000, Ma10_g18930, Ma10_g21900, Ma10_g25940, Ma11_g11880, Ma11_g18310, Ma11_g22070

Subgroup 23 (68):
Ma02_g10730, Ma01_g00370, Ma01_g18240, Ma01_g19860, Ma08_g07460, Ma09_g00030, Ma03_g00820, Ma10_g23210, Ma11_g23640, Ma07_g08870, Ma06_g27910, Ma07_g05010, Ma09_g01830, Ma04_g27830, Ma06_g32080, Ma06_g08280, Ma02_g11350, Ma07_g01420, Ma10_g27650, Ma04_g15170, Ma01_g08400, Ma02_g02600, Ma06_g27790, Ma02_g17390, Ma10_g03410,
Ma05_g29530, Ma09_g02420, Ma01_g07670, Ma09_g08460, Ma11_g23960, Ma08_g34480, Ma06_g25750, Ma10_g25190, Ma07_g03270, Ma08_g16280, Ma07_g26310, Ma06_g07890, Ma07_g15680, Ma05_g08880, Ma01_g20140, Ma11_g15330, Ma04_g04910, Ma00_g03250, Ma04_g19050, Ma04_g30940, Ma02_g18500, Ma02_g13330, Ma06_g12270, Ma04_g08100, Ma08_g13980,
Ma09_g05640, Ma06_g05480, Ma10_g03240, Ma01_g18680, Ma08_g06200, Ma03_g25560, Ma09_g27970, Ma07_g04050, Ma11_g13160, Ma04_g27350, Ma05_g17630, Ma02_g24760, Ma06_g27110, Ma11_g01250, Ma04_g37520, Ma06_g05280, Ma08_g18600, Ma08_g08310

MLK families (7):
Ma07_g26050, Ma04_g00890, Ma04_g09040, Ma08_g25830, Ma08_g25940, Ma04_g13320, Ma07_g18040

Subgroup 25 (4):
Ma04_g24660 Ma06_g28230 Ma08_g04690 Ma09_g05740

Receptor-like (2):
Ma05_g32020, Ma07_g23550

Receptor-like (8):
Ma01_g10560 Ma02_g06050 Ma02_g07150 Ma04_g23050 Ma05_g10380 Ma07_g17440 Ma07_g22360 Ma09_g20410

Receptor-like (16):
Ma03_g23550, Ma04_g02900, Ma04_g10590, Ma04_g26680, Ma05_g03190, Ma06_g14650, Ma06_g26240, Ma06_g28890, Ma07_g05630, Ma07_g26970, Ma08_g10660, Ma08_g11960, Ma09_g06630, Ma11_g02840, Ma11_g04580, Ma11_g17280

Receptor-like (18):
Ma00_g01310, Ma01_g19340, Ma02_g04380, Ma02_g06890, Ma02_g24370, Ma04_g02210, Ma04_g22180, Ma04_g32260, Ma05_g21310, Ma05_g24230, Ma05_g26520, Ma06_g05440, Ma06_g20010, Ma06_g27650, Ma07_g24750, Ma09_g19680, Ma10_g23500, Ma11_g20850

RLCK-VII receptor-like families (87):
Ma03_g15880, Ma10_g05460, Ma05_g28850, Ma06_g22230, Ma06_g23610, Ma08_g01990, Ma08_g00190, Ma11_g01290, Ma09_g24710, Ma03_g02000, Ma09_g25440, Ma05_g31680, Ma01_g20510, Ma03_g28090, Ma03_g24410, Ma07_g28860, Ma10_g01090, Ma06_g16770, Ma05_g27280, Ma10_g01260, Ma09_g16410, Ma07_g05030, Ma08_g27450, Ma03_g28800, Ma06_g17040,
Ma10_g12910, Ma06_g05980, Ma02_g06140, Ma04_g04940, Ma03_g27710, Ma01_g11880, Ma07_g16830, Ma04_g11770, Ma04_g22560, Ma01_g11280, Ma11_g22680, Ma02_g13230, Ma04_g19420, Ma08_g23340, Ma10_g31270, Ma05_g26930, Ma03_g08810, Ma08_g21630, Ma07_g23310, Ma07_g02310, Ma03_g15260, Ma08_g34650, Ma06_g12100, Ma02_g18100, Ma07_g21200,
Ma02_g19610, Ma09_g24440, Ma09_g20260, Ma05_g20090, Ma06_g00970, Ma11_g01280, Ma02_g09370, Ma07_g11210, Ma06_g10130, Ma03_g12350, Ma09_g01190, Ma10_g18850, Ma10_g02080, Ma03_g15470, Ma04_g36800, Ma11_g16300, Ma10_g22630, Ma08_g02540, Ma01_g14970, Ma04_g32040, Ma06_g17120, Ma02_g08790, Ma09_g29810, Ma05_g14100, Ma04_g27330,
Ma08_g22670, Ma10_g13490, Ma05_g09440, Ma10_g29190, Ma10_g13350, Ma01_g22750, Ma03_g20600, Ma08_g03610, Ma10_g31020, Ma10_g05570, Ma04_g28280, Ma04_g09590

RLCK-VIII receptor-like families (14):
Ma01_g23670, Ma02_g02420, Ma02_g22790, Ma03_g00970, Ma03_g01970, Ma03_g12540, Ma03_g22460, Ma05_g27950, Ma06_g38420, Ma07_g11150, Ma08_g10650, Ma08_g32460, Ma11_g04590, Ma11_g13730

RLCK-IX receptor-like families (24):
Ma00_g00840, Ma01_g10670, Ma01_g18690, Ma02_g02040, Ma02_g17530, Ma03_g13520, Ma03_g14440, Ma04_g04660, Ma04_g05780, Ma04_g11510, Ma04_g27320, Ma05_g04750, Ma05_g12150, Ma05_g23450, Ma07_g04540, Ma07_g09490, Ma08_g05530, Ma08_g09790, Ma08_g11280, Ma09_g13600, Ma09_g23540, Ma10_g22690, Ma11_g05520, Ma11_g19350

Subgroup 33 (3):
Ma02_g05100, Ma11_g00820, Ma11_g15160

Receptor-like (3):
Ma02_g07080, Ma04_g27050, Ma07_g05290

Receptor-like (4):
Ma01_g00750, Ma02_g01590, Ma10_g03600, Ma11_g00680

Receptor-like (11):
Ma08_g13990, Ma11_g20770, Ma01_g08660, Ma04_g12250, Ma08_g02200, Ma04_g36110, Ma11_g07510, Ma04_g05630, Ma05_g11370, Ma05_g21430, Ma10_g05800

Receptor-like (5):
Ma04_g19950, Ma04_g33670, Ma05_g15100, Ma07_g06710, Ma11_g03390

Receptor-like (7):
Ma02_g06900, Ma03_g15490, Ma04_g26930, Ma06_g36990, Ma07_g05820, Ma08_g18510, Ma09_g23030

Receptor-like (3):
Ma06_g32570, Ma08_g25560, Ma10_g30830

Subgroup 40 (11):
Ma01_g08970, Ma02_g07280, Ma02_g16760, Ma03_g00340, Ma04_g27340, Ma05_g19950, Ma05_g28620, Ma07_g05020, Ma07_g18120, Ma11_g11220, Ma11_g24390

LRR-VI families (18):
Ma02_g14630, Ma02_g17580, Ma02_g21480, Ma03_g28370, Ma04_g08110, Ma04_g15190, Ma04_g19240, Ma05_g02690, Ma05_g06030, Ma05_g08210, Ma05_g10500, Ma05_g30440, Ma06_g08510, Ma07_g26720, Ma09_g02180, Ma09_g10150, Ma09_g24150, Ma10_g27320

Subgroup 42 (11):
Ma01_g09160, Ma03_g00880, Ma04_g23560, Ma05_g10080, Ma05_g32030, Ma06_g34140, Ma07_g05340, Ma07_g13730, Ma08_g11860, Ma11_g02920, Ma11_g19910

LRR-VIII families (18):
Ma00_g02130, Ma03_g09410, Ma03_g09420, Ma04_g00110, Ma04_g15530, Ma04_g24750, Ma06_g08620, Ma06_g27740, Ma06_g27750, Ma06_g30530, Ma06_g34070, Ma07_g16540, Ma08_g06820, Ma08_g16980, Ma09_g02470, Ma09_g17060, Ma09_g17070, Ma10_g01700

Subgroup 44 (12):
Ma08_g07690, Ma08_g31260, Ma11_g08640, Ma07_g03360, Ma06_g12790, Ma10_g17930, Ma03_g23670, Ma10_g04500, Ma09_g07030, Ma01_g15580, Ma09_g30230, Ma06_g29510

MapMan bin: Protein modification > phosphorylation > TKL protein kinase superfamily
Identifier: 18.4.1
Parent bin: Protein modification > phosphorylation
Child terms with annotated genes: Protein modification > phosphorylation > TKL protein kinase superfamily > protein kinase (LRR-I) (9); Protein modification > phosphorylation > TKL protein kinase superfamily > LRR-X protein kinase families (27); Protein modification > phosphorylation > TKL protein kinase superfamily > protein kinase (LRR-XI) (48); Protein modification > phosphorylation > TKL protein kinase superfamily > protein kinase (LRR-XII) (38); Protein modification > phosphorylation > TKL protein kinase superfamily > LRR-XIII protein kinase families (8); Protein modification > phosphorylation > TKL protein kinase superfamily > protein kinase (LRR-XIV) (4); Protein modification > phosphorylation > TKL protein kinase superfamily > protein kinase (LRR-XV) (10); Protein modification > phosphorylation > TKL protein kinase superfamily > protein kinase (CrlRLK1) (25); Protein modification > phosphorylation > TKL protein kinase superfamily > protein kinase (DUF26) (13); Protein modification > phosphorylation > TKL protein kinase superfamily > protein kinase (Extensin) (11); Protein modification > phosphorylation > TKL protein kinase superfamily > protein kinase (L-lectin) (36); Protein modification > phosphorylation > TKL protein kinase superfamily > protein kinase (LRR-II) (19); Protein modification > phosphorylation > TKL protein kinase superfamily > protein kinase (LRK10-1-like) (9); Protein modification > phosphorylation > TKL protein kinase superfamily > protein kinase (LysM) (17); Protein modification > phosphorylation > TKL protein kinase superfamily > protein kinase (PERK) (21); Protein modification > phosphorylation > TKL protein kinase superfamily > protein kinase (RKF3) (3); Protein modification > phosphorylation > TKL protein kinase superfamily > G-Lectin protein kinase families (40); Protein modification > phosphorylation > TKL protein kinase superfamily > protein kinase (WAK/WAKL) (42); Protein modification > phosphorylation > TKL protein kinase superfamily > protein kinase (Crinkly-like) (9); Protein modification > phosphorylation > TKL protein kinase superfamily > protein kinase (C-Lectin) (1); Protein modification > phosphorylation > TKL protein kinase superfamily > URK kinase families (5); Protein modification > phosphorylation > TKL protein kinase superfamily > protein kinase (LRR-III) (70); Protein modification > phosphorylation > TKL protein kinase superfamily > protein kinase (MAP3K-RAF) (68); Protein modification > phosphorylation > TKL protein kinase superfamily > MLK protein kinase families (7); Protein modification > phosphorylation > TKL protein kinase superfamily > protein kinase (PERK-related) (4); Protein modification > phosphorylation > TKL protein kinase superfamily > receptor-like protein kinase (RLCK-II) (2); Protein modification > phosphorylation > TKL protein kinase superfamily > receptor-like protein kinase (RLCK-IV) (8); Protein modification > phosphorylation > TKL protein kinase superfamily > receptor-like protein kinase (RLCK-V) (16); Protein modification > phosphorylation > TKL protein kinase superfamily > receptor-like protein kinase (RLCK-VI) (18); Protein modification > phosphorylation > TKL protein kinase superfamily > RLCK-VII receptor-like protein kinase families (87); Protein modification > phosphorylation > TKL protein kinase superfamily > RLCK-VIII receptor-like protein kinase families (14); Protein modification > phosphorylation > TKL protein kinase superfamily > RLCK-IX receptor-like protein kinase families (24); Protein modification > phosphorylation > TKL protein kinase superfamily > protein kinase (LRR-IV) (3); Protein modification > phosphorylation > TKL protein kinase superfamily > receptor-like protein kinase (RLCK-X) (3); Protein modification > phosphorylation > TKL protein kinase superfamily > receptor-like protein kinase (RLCK-XI) (4); Protein modification > phosphorylation > TKL protein kinase superfamily > receptor-like protein kinase (RLCK-XII) (11); Protein modification > phosphorylation > TKL protein kinase superfamily > receptor-like protein kinase (RLCK-XIII) (5); Protein modification > phosphorylation > TKL protein kinase superfamily > receptor-like protein kinase (RLCK-XV) (7); Protein modification > phosphorylation > TKL protein kinase superfamily > receptor-like protein kinase (RLCK-Os) (3); Protein modification > phosphorylation > TKL protein kinase superfamily > protein kinase (LRR-V) (11); Protein modification > phosphorylation > TKL protein kinase superfamily > LRR-VI protein kinase families (18); Protein modification > phosphorylation > TKL protein kinase superfamily > protein kinase (LRR-VII) (11); Protein modification > phosphorylation > TKL protein kinase superfamily > LRR-VIII protein kinase families (18); Protein modification > phosphorylation > TKL protein kinase superfamily > protein kinase (LRR-IX) (12)
